One subsystem of EMBL GEMs Leptospira wolbachii serovar Codice str CDC, a genome-scale metabolic model of Leptospira wolbachii serovar Codice str CDC: 78 reactions and 51 genes.
The model file names no subsystems; reactions are grouped by the subsystem or pathway that their identifiers have in BiGG, VMH, KEGG or MetaCyc, so a group may be only a fragment of its pathway.

1. Adenine deaminase, EC 3.5.4.2
   Adenine + H+ + H2O -> Hypoxanthine + Ammonium  (cytosol)
   Genes: WP_015680805.1 or WP_040506741.1

2. Hypoxanthine phosphoribosyltransferase (Hypoxanthine), EC 2.4.2.8
   Hypoxanthine + 5-Phospho-alpha-D-ribose 1-diphosphate -> IMP + Diphosphate  (cytosol)
   Genes: WP_015681406.1

3. 5'-nucleotidase (IMP), EC 3.1.3.5
   H2O + IMP -> Inosine + Phosphate  (cytosol)
   Genes: WP_015681667.1

4. Insosine kinase, EC 2.7.1.73
   ATP + Inosine -> ADP + H+ + IMP  (cytosol)

5. Adenylate kinase, EC 2.7.4.3
   AMP + ATP <-> 2 ADP  (cytosol)
   Genes: WP_015680141.1

6. Adentylate kinase (GTP), EC 2.7.4.4
   AMP + GTP <-> ADP + GDP  (cytosol)
   Genes: WP_015680141.1 or WP_015681633.1

7. Adenylate cyclase, EC 4.6.1.1
   ATP -> CAMP + Diphosphate  (cytosol)
   Genes: WP_015679630.1 or WP_015680239.1 or WP_015680365.1 or WP_015682281.1 or WP_015682507.1 or WP_015682581.1

8. 3',5'-cyclic-nucleotide phosphodiesterase, EC 3.1.4.53
   CAMP + H2O -> AMP + H+  (cytosol)
   Genes: WP_015679743.1 or WP_015680002.1 or WP_051122391.1

9. ADPribose diphosphatase, EC 3.6.1.13
   ADPribose + H2O -> AMP + 2 H+ + Alpha-D-Ribose 5-phosphate  (cytosol)
   Genes: WP_015679912.1

10. Adenine phosphoribosyltransferase, EC 2.4.2.8
   Adenine + 5-Phospho-alpha-D-ribose 1-diphosphate -> AMP + Diphosphate  (cytosol)
   Genes: WP_002980766.1

11. Ap4A synthetase, EC 2.7.7
   2 ATP + H+ -> P1,P4-Bis(5'-adenosyl) tetraphosphate + Diphosphate  (cytosol)
   Genes: WP_015679872.1

12. Ap4A hydrolase, EC 3.6.1.41
   P1,P4-Bis(5'-adenosyl) tetraphosphate + H2O -> 2 ADP + 2 H+  (cytosol)
   Genes: WP_002987086.1

13. ATP amine hydrolysis (spontaneous), EC 3.5.4.18
   ATP + H+ + H2O -> ITP + Ammonium  (cytosol)
   Genes: none (spontaneous)

14. Adentylate kinase (ITP)
   AMP + ITP <-> ADP + IDP  (cytosol)
   Genes: WP_015680141.1

15. Nucleoside-triphosphatase (ITP), EC 3.6.1.5
   H2O + ITP -> H+ + IDP + Phosphate  (cytosol)
   Genes: WP_015681225.1

16. Nucleoside triphosphate pyrophosphorylase (itp), EC 3.6.1.8
   H2O + ITP -> H+ + IMP + Diphosphate  (cytosol)
   Genes: WP_015681623.1 or WP_040506155.1

17. Cytidylate kinase (CMP), EC 2.7.4.25
   ATP + CMP <-> ADP + CDP  (cytosol)
   Genes: WP_015679580.1

18. Nucleoside-diphosphate kinase (ATP:CDP), EC 2.7.4.6
   ATP + CDP <-> ADP + CTP  (cytosol)
   Genes: WP_040506752.1

19. Nucleoside-triphosphatase (CTP), EC 3.6.1.5
   CTP + H2O -> CDP + H+ + Phosphate  (cytosol)
   Genes: WP_015681225.1

20. Pyruvate kinase(4), EC 2.7.1.40
   CDP + H+ + Phosphoenolpyruvate -> CTP + Pyruvate  (cytosol)
   Genes: WP_015682652.1

21. Nucleoside triphosphate pyrophosphorylase (ctp), EC 3.6.1.8
   CTP + H2O -> CMP + H+ + Diphosphate  (cytosol)
   Genes: WP_015679631.1 or WP_015681623.1

22. Ribonucleoside-diphosphate reductase (CDP), EC 1.17.4.1
   CDP + Reduced thioredoxin -> DCDP + H2O + Oxidized thioredoxin  (cytosol)
   Genes: WP_002976332.1 or WP_040506468.1 or (WP_015680751.1 and WP_015680760.1)

23. Cytidylate kinase (dCMP), EC 2.7.4.25
   ATP + DCMP <-> ADP + DCDP  (cytosol)
   Genes: WP_015679580.1

24. Nucleoside-diphosphate kinase (ATP:dCDP), EC 2.7.4.6
   ATP + DCDP <-> ADP + DCTP  (cytosol)
   Genes: WP_040506752.1

25. DCTP deaminase, EC 3.5.4.13
   DCTP + H+ + H2O -> DUTP + Ammonium  (cytosol)
   Genes: WP_002976105.1

26. DUTP diphosphatase, EC 3.6.1.23
   DUTP + H2O -> DUMP + H+ + Diphosphate  (cytosol)
   Genes: WP_015681623.1 or WP_015682208.1

27. 5'-nucleotidase (dUMP), EC 3.1.3.89
   DUMP + H2O -> Deoxyuridine + Phosphate  (cytosol)
   Genes: WP_015681667.1

28. Deoxyuridine kinase (ATP:Deoxyuridine), EC 2.7.1.21
   ATP + Deoxyuridine -> ADP + DUMP + H+  (cytosol)

29. Uridylate kinase (dUMP), EC 2.7.4.9
   ATP + DUMP <-> ADP + DUDP  (cytosol)
   Genes: WP_015679540.1 or WP_015679580.1

30. Nucleoside-diphosphate kinase (ATP:dUDP), EC 2.7.4.6
   ATP + DUDP <-> ADP + DUTP  (cytosol)
   Genes: WP_040506752.1

31. Nucleoside triphosphate pyrophosphorylase (dctp), EC 3.6.1.65
   DCTP + H2O -> DCMP + H+ + Diphosphate  (cytosol)
   Genes: WP_015679631.1 or WP_015681623.1

32. 5'-nucleotidase (dCMP), EC 3.1.3.89
   DCMP + H2O -> Deoxycytidine + Phosphate  (cytosol)
   Genes: WP_015681667.1

33. Diguanylate cyclase
   2 GTP -> 2 Diphosphate + Cyclic diguanosine monophosphate  (cytosol)
   Genes: WP_002975764.1 or WP_015679681.1 or WP_015679873.1 or WP_015680030.1 or WP_015680473.1 or WP_015680670.1 or WP_015680675.1 or WP_015682282.1 or WP_015682297.1 or WP_015683139.1

34. GTP amine hydrolysis (spontaneous)
   GTP + H+ + H2O -> Ammonium + XTP  (cytosol)
   Genes: none (spontaneous)

35. Nucleoside triphosphate pyrophosphorylase (xtp), EC 3.6.1.66
   H2O + XTP -> H+ + Diphosphate + Xanthosine 5'-phosphate  (cytosol)
   Genes: WP_040506155.1

36. 5'-nucleotidase (XMP), EC 3.1.3.5
   H2O + Xanthosine 5'-phosphate -> Phosphate + Xanthosine  (cytosol)
   Genes: WP_015681667.1

37. Guanylate cyclase, EC 4.6.1.2
   GTP -> 3',5'-Cyclic GMP + Diphosphate  (cytosol)
   Genes: WP_015679630.1 or WP_015682281.1

38. 3',5'-cyclic-nucleotide phosphodiesterase, EC 3.1.4.35
   3',5'-Cyclic GMP + H2O -> GMP + H+  (cytosol)
   Genes: WP_015679743.1 or WP_015680002.1 or WP_051122391.1

39. Guanylate kinase (GMP:ATP), EC 2.7.4.8
   ATP + GMP <-> ADP + GDP  (cytosol)
   Genes: WP_015681633.1

40. 5'-nucleotidase (GMP), EC 3.1.3.5
   GMP + H2O -> Guanosine + Phosphate  (cytosol)
   Genes: WP_015681667.1

41. Purine-nucleoside phosphorylase (Guanosine), EC 2.4.2.15
   Guanosine + Phosphate <-> Guanine + Alpha-D-Ribose 1-phosphate  (cytosol)

42. Guanine deaminase, EC 3.5.4.3
   Guanine + H+ + H2O -> Ammonium + Xanthine  (cytosol)
   Genes: WP_015682047.1 or WP_015682400.1

43. Guanine phosphoribosyltransferase, EC 2.4.2.8
   Guanine + 5-Phospho-alpha-D-ribose 1-diphosphate -> GMP + Diphosphate  (cytosol)
   Genes: WP_015681406.1

44. Linear diguanylate phosphodiesterase
   H2O + 5-Phosphoguanylyl(3->5)guanosine -> 2 GMP + H+  (cytosol)

45. Nucleoside-diphosphate kinase (ATP:GDP), EC 2.7.4.6
   ATP + GDP <-> ADP + GTP  (cytosol)
   Genes: WP_040506752.1

46. Nucleoside-diphosphate kinase (ATP:UDP), EC 2.7.4.6
   ATP + UDP <-> ADP + UTP  (cytosol)
   Genes: WP_040506752.1

47. Nucleoside triphosphate pyrophosphorylase (utp), EC 3.6.1.8
   H2O + UTP -> H+ + Diphosphate + UMP  (cytosol)
   Genes: WP_015681623.1

48. 5'-nucleotidase (UMP), EC 3.1.3.5
   H2O + UMP -> Phosphate + Uridine  (cytosol)
   Genes: WP_015681667.1

49. Uridine kinase (GTP:Uridine), EC 2.7.1.48
   GTP + Uridine -> GDP + H+ + UMP  (cytosol)

50. UMP kinase, EC 2.7.4.4
   ATP + UMP <-> ADP + UDP  (cytosol)
   Genes: WP_015679540.1 or WP_015679580.1

51. Nicotinate-nucleotide adenylyltransferase, EC 2.7.7.18
   ATP + H+ + Nicotinate D-ribonucleotide <-> Deamino-NAD+ + Diphosphate  (cytosol)
   Genes: WP_015680160.1

52. 5'-nucleotidase (CMP), EC 3.1.3.91
   CMP + H2O -> Cytidine + Phosphate  (cytosol)
   Genes: WP_015681667.1

53. Cytidine kinase (GTP), EC 2.7.1.48
   Cytidine + GTP -> CMP + GDP + H+  (cytosol)

54. 5'-nucleotidase (AMP), EC 3.1.3.5
   AMP + H2O -> Adenosine + Phosphate  (cytosol)
   Genes: WP_015681667.1

55. Adenosine deaminase, EC 3.5.4.4
   Adenosine + H+ + H2O -> Inosine + Ammonium  (cytosol)
   Genes: WP_015681671.1 or WP_040506741.1

56. Adenosine kinase, EC 2.7.1.74
   Adenosine + ATP -> ADP + AMP + H+  (cytosol)
   Genes: WP_015680141.1 or WP_015682315.1

57. Nucleoside-triphosphatase (GTP), EC 3.6.5.6
   GTP + H2O -> GDP + H+ + Phosphate  (cytosol)
   Genes: WP_015681225.1

58. Nucleoside triphosphate pyrophosphorylase (gtp), EC 3.6.1.8
   GTP + H2O -> GMP + H+ + Diphosphate  (cytosol)
   Genes: WP_015681623.1

59. Nucleoside triphosphate pyrophosphorylase (atp), EC 3.6.1.8
   ATP + H2O -> AMP + H+ + Diphosphate  (cytosol)
   Genes: WP_015681623.1

60. Pyruvate kinase(2), EC 2.7.1.40
   H+ + Phosphoenolpyruvate + UDP -> Pyruvate + UTP  (cytosol)
   Genes: WP_015682652.1

61. Pyruvate kinase(3), EC 2.7.1.40
   GDP + H+ + Phosphoenolpyruvate -> GTP + Pyruvate  (cytosol)
   Genes: WP_015682652.1

62. Ribonucleoside-diphosphate reductase (ADP), EC 1.17.4.1
   ADP + Reduced thioredoxin -> DADP + H2O + Oxidized thioredoxin  (cytosol)
   Genes: WP_002976332.1 or WP_040506468.1 or (WP_015680751.1 and WP_015680760.1)

63. Deoxyadenylate kinase, EC 2.7.4.3
   ATP + DAMP <-> ADP + DADP  (cytosol)
   Genes: WP_015680141.1 or WP_040506938.1

64. Nucleoside-diphosphate kinase (ATP:dADP), EC 2.7.4.6
   ATP + DADP <-> ADP + DATP  (cytosol)
   Genes: WP_040506752.1

65. Nucleoside triphosphate pyrophosphorylase (datp), EC 3.6.1.19
   DATP + H2O -> DAMP + H+ + Diphosphate  (cytosol)
   Genes: WP_015681623.1

66. 5'-nucleotidase (dAMP), EC 3.1.3.89
   DAMP + H2O -> Deoxyadenosine + Phosphate  (cytosol)
   Genes: WP_015681667.1

67. Ribonucleoside-diphosphate reductase (GDP), EC 1.17.4.1
   GDP + Reduced thioredoxin -> DGDP + H2O + Oxidized thioredoxin  (cytosol)
   Genes: WP_002976332.1 or WP_040506468.1 or (WP_015680751.1 and WP_015680760.1)

68. Deoxyguanylate kinase (dGMP:ATP), EC 2.7.4.8
   ATP + DGMP <-> ADP + DGDP  (cytosol)
   Genes: WP_015681633.1

69. Nucleoside-diphosphate kinase (ATP:dGDP), EC 2.7.4.6
   ATP + DGDP <-> ADP + DGTP  (cytosol)
   Genes: WP_040506752.1

70. Nucleoside triphosphate pyrophosphorylase (dgtp), EC 3.6.1.19
   DGTP + H2O -> DGMP + H+ + Diphosphate  (cytosol)
   Genes: WP_015681623.1

71. 5'-nucleotidase (dGMP), EC 3.1.3.89
   DGMP + H2O -> Deoxyguanosine + Phosphate  (cytosol)
   Genes: WP_015681667.1

72. Nucleoside triphosphate tripolyhydrolase, EC 3.1.5.1
   DGTP + H2O -> Deoxyguanosine + Inorganic triphosphate  (cytosol)
   Genes: WP_015680619.1

73. Ribonucleoside-diphosphate reductase (UDP), EC 1.17.4.1
   Reduced thioredoxin + UDP -> DUDP + H2O + Oxidized thioredoxin  (cytosol)
   Genes: WP_002976332.1 or WP_040506468.1 or (WP_015680751.1 and WP_015680760.1)

74. DTMP kinase, EC 2.7.4.9
   ATP + DTMP <-> ADP + DTDP  (cytosol)
   Genes: WP_015681243.1

75. Nucleoside-diphosphate kinase (ATP:dTDP), EC 2.7.4.6
   ATP + DTDP <-> ADP + DTTP  (cytosol)
   Genes: WP_040506752.1

76. Nucleoside triphosphate pyrophosphorylase (dttp), EC 3.6.1.19
   DTTP + H2O -> DTMP + H+ + Diphosphate  (cytosol)
   Genes: WP_015681623.1

77. 5'-nucleotidase (dTMP), EC 3.1.3.89
   DTMP + H2O -> Phosphate + Thymidine  (cytosol)
   Genes: WP_015681667.1

78. Thymidine kinase (ATP:thymidine), EC 2.7.1.21
   ATP + Thymidine -> ADP + DTMP + H+  (cytosol)

Subsystem: Nucleotide Salvage Pathway